A KEGG organism pathway
Organism: Kingella kingae (Prokaryotes > Bacteria > Betaproteobacteria > Kingella)
The steps and any description are KEGG's general ones. This genome's genes are matched to them by orthology.
Only part of this genome's gene assignments is listed here.

## Genes
  ppk (KKKWG1_0657): Polyphosphate kinase [K00937; EC 2.7.4.1]
  pnp (KKKWG1_1420): polynucleotide phosphorylase/polyadenylase [K00962; EC 2.7.7.8]
  pcnB (KKKWG1_0059): Poly(A) polymerase I [K00970; EC 2.7.7.19]
  eno (KKKWG1_2055): enolase [K01689; EC 4.2.1.11]
  rho (KKKWG1_2133): transcription termination factor Rho [K03628]
  recQ (KKKWG1_0119): ATP-dependent DNA helicase RecQ [K03654; EC 5.6.2.4]
  hfq (KKKWG1_1393): host factor-I protein [K03666]
  dnaK (KKKWG1_0686): molecular chaperone DnaK [K04043]
  groEL (KKKWG1_1154): chaperone Hsp60, peptide-dependent ATPase, heat shock protein [K04077; EC 5.6.1.7]
  rne (KKKWG1_2111): fused ribonucleaseE: endoribonuclease; RNA-binding protein; RNA degradosome binding protein [K08300; EC 3.1.26.12]
  nudH (KKKWG1_0846): putative (di)nucleoside polyphosphate hydrolase [K08311; EC 3.6.1.-]
  rhlE (KKKWG1_0599): ATP-dependent RNA helicase RhlE [K11927; EC 5.6.2.7]
  rnr (KKKWG1_1321): Ribonuclease R [K12573; EC 3.1.13.1]
  ppk (KKKWG1_1133): PPK2 family polyphosphate:nucleotide phosphotransferase [K22468; EC 2.7.4.34]

This pathway is RNA degradation - Kingella kingae.
KEGG pathway kki03018
Class: Genetic Information Processing > Folding, sorting and degradation
